EMBL GEMs Pseudooceanicola marinus CECT 7751: Reactions with no subsystem
Organism: Pseudooceanicola marinus CECT 7751
13 reactions and 11 genes.

reaction | equation | compartment | EC | gene rule | PMID
Alcohol dehydrogenase (propanol) | Nicotinamide adenine dinucleotide + 1-Propanol <=> H+ + Nicotinamide adenine dinucleotide - reduced + Propanal | cytosol | 1.1.1.202 | WP_085887741.1 or WP_085889310.1 | -
Arsenate reductase (thioredoxin) | Arsenate + Reduced thioredoxin => Arsenite + H2O + Oxidized thioredoxin | cytosol | 1.20.4.4 | WP_085889132.1 | -
3 hydroxyacyl CoA dehydratase  3 hydroxydodecanoyl CoA | (S)-3-Hydroxydodecanoyl-CoA <=> H2O + Trans Dodec 2 enoyl CoA | cytosol | - | WP_085886238.1 or WP_085887180.1 | -
Glutaredoxin reductase | Glutaredoxin (oxidized) + 2 Reduced glutathione => Glutaredoxin (reduced) + Oxidized glutathione | cytosol | 1.8.4.2 | WP_085889573.1 | -
SCYSSL | 2 Reduced glutathione + S-Sulfo-L-cysteine <=> L-Cysteine + Oxidized glutathione + H+ + Sulfite | cytosol | - | - | -
Biomass reaction | 0.000215957 10-Formyltetrahydrofolate + 0.497466 L-Alanine + 0.000215957 S-Adenosyl-L-methionine + 0.286451 L-Arginine + 0.233442 L-Asparagine + 0.233442 L-Aspartate + 52.4155 ATP + 0.00504062 Calcium + 0.00504062 Chloride + 0.000557809 Coenzyme A + 9.68419e-05 Co2+ + 0.129292 CTP + 0.000686609 Cu2+ + 0.0886878 L-Cysteine + 0.0253397 DATP + 0.0261638 DCTP + 0.0261638 DGTP + 0.0253397 DTTP + 0.000215957 Flavin adenine dinucleotide oxidized + 0.00650293 Fe2+ + 0.00756142 Fe3+ + 0.254849 L-Glutamine + 0.254849 L-Glutamate + 0.59329 Glycine + 0.208303 GTP + 47.0666 H2O + 0.0917461 L-Histidine + 0.281354 L-Isoleucine + 0.189029 Potassium + 0.436303 L-Leucine + 0.332324 L-Lysine + 0.148832 L-Methionine + 0.00840103 Magnesium + 0.000215957 5,10-Methylenetetrahydrofolate + 0.000669178 Mn2+ + 9.68419e-05 Menaquinol 8 + 0.00177318 Nicotinamide adenine dinucleotide + 0.000432883 Nicotinamide adenine dinucleotide phosphate + 0.179414 L-Phenylalanine + 0.214074 L-Proline + 0.000215957 Pyridoxal 5'-phosphate + 0.000215957 Riboflavin + 0.208977 L-Serine + 0.004201 Sulfate + 0.000215957 5,6,7,8-Tetrahydrofolate + 0.000215957 Thiamine diphosphate + 0.245675 L-Threonine + 0.0550478 L-Tryptophan + 0.133541 L-Tyrosine + 0.0968419 Undecaprenyl-diphospho-N-acetylmuramoyl-(N-acetylglucosamine)-L-ala-D-glu-meso-2,6-diaminopimeloyl-D-ala-D-ala + 0.139553 UTP + 0.409798 L-Valine + 0.000330231 Zinc => 52.2462 ADP + 52.2462 H+ + 52.242 Phosphate + 0.749462 Diphosphate | cytosol | - | - | -
3 hydroxyacyl CoA dehydrogenase  acetoacetyl CoA | Acetoacetyl-CoA + H+ + Nicotinamide adenine dinucleotide - reduced <=> Nicotinamide adenine dinucleotide + S 3 Hydroxybutyryl CoA | cytosol | - | WP_085887944.1 | -
3 hydroxyacyl CoA dehydratase  3 hydroxybutanoyl CoA | S 3 Hydroxybutyryl CoA <=> Crotonoyl-CoA + H2O | cytosol | - | WP_085886238.1 or WP_085887180.1 | -
IMP cyclohydrolase | 5-Formamido-1-(5-phospho-D-ribosyl)imidazole-4-carboxamide => H2O + IMP | cytosol | 3.5.4.10 | WP_085889171.1 | -
3-ketoacyl-CoA thiolase | 3-Oxohexanoyl-CoA + Coenzyme A => Acetyl-CoA + Butanoyl-CoA | cytosol | 2.3.1.9 | WP_085889193.1 | -
Hydroxymethylglutaryl CoA synthase (ir) | Acetoacetyl-CoA + Acetyl-CoA + H2O => Coenzyme A + H+ + Hydroxymethylglutaryl CoA | cytosol | 2.3.3.10 | - | -
Phosphoglycerate kinase | 3-Phospho-D-glyceroyl phosphate + ADP <=> 3-Phospho-D-glycerate + ATP | cytosol | - | WP_085886966.1 | -
Succinyldiaminopimelate transaminase | L-Glutamate + N-Succinyl-2-L-amino-6-oxoheptanedioate => 2-Oxoglutarate + N-Succinyl-LL-2,6-diaminoheptanedioate | cytosol | 2.6.1.17 | WP_085887801.1 | -